Target: Exoc6
Organism: Rattus norvegicus (translated from human by orthology)
Evidence: text mining, prediction, high-throughput screens or automatic expansion of pathway diagrams; not curated as such by hand
Identifier: A0A8I5ZJ80

Text-mined or predicted regulation:
1. A0A0G2JSI8 regulates transcription of Exoc6 [HTRIdb, ReMap, DoRothEA confidence D; PMID 20610535]
2. Prdm14 regulates transcription of Exoc6 [PAZAR, DoRothEA confidence D; PMID 20953172]
3. Transcription factors without a cited paper, each regulates transcription of Exoc6: A0A8I5ZMQ8 [ARACNe-GTEx, PAZAR, ReMap, DoRothEA confidence B]; A6HC66, A6IHU9, A6K0R2, Arnt, Crem, Foxk2, Foxp1, Gata1, Gtf2b, Pknox1, Setdb1, Tal1 [ReMap, DoRothEA confidence D]; A6JL60 [ARACNe-GTEx, ReMap, DoRothEA confidence C]; E2f4, Esr1, Fos, Gata3, Hnf4a, Runx1, Tfap2c [PAZAR, DoRothEA confidence D]; Egr1 [ENCODE-proximal, JASPAR, PAZAR, ReMap, DoRothEA confidence B]; Foxa1, Gata2 [PAZAR, ReMap, DoRothEA confidence B]